Organism: Anopheles aquasalis. Proteins placed by automatic annotation (unreviewed entries).

Sub-pathway: AMP from adenosine
Step 1 of 1: adenosine kinase (EC 2.7.1.20). Genes: T1DSX9
  adenosine + ATP = AMP + ADP + H(+) [RHEA:20824]

Pathway: AMP biosynthesis via salvage pathway (purine metabolism) in Anopheles aquasalis.
